# secondary metabolism > N misc > alkaloid-like

Organism: Eucalyptus grandis
Source: MapMan bin assignment (MapMan 3, Phytozome 201)

Genes assigned to this bin (1):
- calystegine b1

Identifier: 16.4.1.1002
Parent bin: secondary metabolism > N misc > alkaloid-like
